A KEGG organism pathway
Organism: Legionella pneumophila Corby (Prokaryotes > Bacteria > other Gammaproteobacteria > Legionella)
The steps and any description are KEGG's general ones. This genome's genes are matched to them by orthology.

## Genes
  fthC (LPC_2709): 5-formyltetrahydrofolate cyclo-ligase [K01934; EC 6.3.3.2]
  folA (LPC_0379): dihydrofolate reductase [K00287; EC 1.5.1.3]
  glyA (LPC_2567): serine hydroxymethyltransferase [K00600; EC 2.1.2.1]
  thyA (LPC_3154): thymidylate synthase (TS) [K00560; EC 2.1.1.45]

This pathway is Folate transport and metabolism - Legionella pneumophila Corby.
KEGG pathway lpc04981
Class: Organismal Systems > Digestive system
